Organism: Dysgonomonas hofstadii. Proteins placed by automatic annotation (unreviewed entries).

Sub-pathway: 4-methyl-5-(2-phosphoethyl)-thiazole from 5-(2-hydroxyethyl)-4-methylthiazole
Step 1 of 1: hydroxyethylthiazole kinase (EC 2.7.1.50). Genes: thiM (GGR21_003929, A0A840D114)
  5-(2-hydroxyethyl)-4-methylthiazole + ATP = 4-methyl-5-(2-phosphooxyethyl)-thiazole + ADP + H(+) [RHEA:24212]

Sub-pathway: thiamine phosphate from 4-amino-2-methyl-5-diphosphomethylpyrimidine and 4-methyl-5-(2-phosphoethyl)-thiazole
Step 1 of 1: thiamine phosphate synthase (EC 2.5.1.3). Genes: thiE (GGR21_003928, A0A840D027)
  2-[(2R,5Z)-2-carboxy-4-methylthiazol-5(2H)-ylidene]ethyl phosphate + 4-amino-2-methyl-5-(diphosphooxymethyl)pyrimidine + 2 H(+) = thiamine phosphate + CO2 + diphosphate [RHEA:47844]
  4-methyl-5-(2-phosphooxyethyl)-thiazole + 4-amino-2-methyl-5-(diphosphooxymethyl)pyrimidine + H(+) = thiamine phosphate + diphosphate [RHEA:22328]
  2-(2-carboxy-4-methylthiazol-5-yl)ethyl phosphate + 4-amino-2-methyl-5-(diphosphooxymethyl)pyrimidine + 2 H(+) = thiamine phosphate + CO2 + diphosphate [RHEA:47848]

Sub-pathway: thiamine diphosphate from thiamine phosphate
Step 1 of 1: thiamine-phosphate kinase (EC 2.7.4.16). Genes: thiL (GGR21_000007, A0A840CNG4)
  thiamine phosphate + ATP = thiamine diphosphate + ADP [RHEA:15913]

Not placed at a step:
Member: aminopyrimidine aminohydrolase (EC 3.5.99.2). Genes: GGR21_003927 (A0A840CSJ5)
  4-amino-5-aminomethyl-2-methylpyrimidine + H2O = 4-amino-5-hydroxymethyl-2-methylpyrimidine + NH4(+) [RHEA:31799]
  thiamine + H2O = 5-(2-hydroxyethyl)-4-methylthiazole + 4-amino-5-hydroxymethyl-2-methylpyrimidine + H(+) [RHEA:17509]

Pathway: thiamine diphosphate biosynthesis (cofactor biosynthesis) in Dysgonomonas hofstadii.
